superpathway of purine deoxyribonucleosides degradation

Organism: Lactococcus lactis 1064-C11
Source: Lactococcus_lactis_1064_C11_PGDB PathoLogic 1.0 (computationally predicted pathway/genome database)

Identifier: PWY0-1297
Pathway class: Nucleoside and Nucleotide Degradation
Sub-pathways: 2-deoxy-α-D-ribose 1-phosphate degradation; purine deoxyribonucleosides degradation I
Evidence: computational

Steps:
[purine deoxyribonucleosides degradation I]
1. 2'-deoxyadenosine + H2O + H+ => 2'-deoxyinosine + ammonium (EC 3.5.4.4; ADDALT-RXN)
   enzyme: Adenosine deaminase, encoded by add (PPHIGDPK_01055)
2. 2'-deoxyinosine + phosphate <=> hypoxanthine + 2-deoxy-α-D-ribose 1-phosphate (EC 2.4.2.1; DEOXYINOPHOSPHOR-RXN)
   enzyme: Purine nucleoside phosphorylase DeoD-type, encoded by deoD (PPHIGDPK_00332)
3. 2'-deoxyguanosine + phosphate <=> guanine + 2-deoxy-α-D-ribose 1-phosphate (EC 2.4.2.1; DEOXYGUANPHOSPHOR-RXN)
   enzyme: Purine nucleoside phosphorylase DeoD-type, encoded by deoD (PPHIGDPK_00332)
4. 2'-deoxyadenosine + phosphate <=> adenine + 2-deoxy-α-D-ribose 1-phosphate (EC 2.4.2.1; DEOXYADENPHOSPHOR-RXN)
   enzyme: Purine nucleoside phosphorylase DeoD-type, encoded by deoD (PPHIGDPK_00332)
   follows step 2
[2-deoxy-α-D-ribose 1-phosphate degradation]
5. 2-deoxy-α-D-ribose 1-phosphate => 2-deoxy-D-ribose 5-phosphate (EC 5.4.2.7; D-PPENTOMUT-RXN)
   enzyme: Phosphopentomutase, encoded by deoB (PPHIGDPK_00334)
6. 2-deoxy-D-ribose 5-phosphate => D-glyceraldehyde 3-phosphate + acetaldehyde (EC 4.1.2.4; DEOXYRIBOSE-P-ALD-RXN)
   enzyme: Deoxyribose-phosphate aldolase 1, encoded by deoC1 (PPHIGDPK_02318)
7. acetaldehyde + coenzyme A + NAD+ <=> acetyl-CoA + NADH + H+ (EC 1.2.1.10; ACETALD-DEHYDROG-RXN)
   no enzyme is linked to this step in the database

Genes (4): add, deoD, deoB, deoC1
